Histidine metabolism in Algoriphagus terrigena DSM 22685
Subsystem of EMBL GEMs Algoriphagus terrigena DSM 22685, a genome-scale metabolic model of Algoriphagus terrigena DSM 22685. It holds 14 reactions and 17 genes.
The model file names no subsystems; reactions are grouped by the subsystem or pathway that their identifiers have in BiGG, VMH, KEGG or MetaCyc, so a group may be only a fragment of its pathway.

1. Phosphoribosylpyrophosphate synthetase, EC 2.7.6.1
   ATP + Alpha-D-Ribose 5-phosphate ⇌ AMP + H+ + 5-Phospho-alpha-D-ribose 1-diphosphate  (cytosol)
   Genes: WP_026968562.1

2. ATP phosphoribosyltransferase, EC 2.4.2.17
   ATP + 5-Phospho-alpha-D-ribose 1-diphosphate → Diphosphate + 1-(5-Phosphoribosyl)-ATP  (cytosol)
   Genes: WP_026970119.1

3. Phosphoribosyl-ATP pyrophosphatase, EC 3.6.1.31
   H2O + 1-(5-Phosphoribosyl)-ATP → H+ + Diphosphate + 1-(5-Phosphoribosyl)-AMP  (cytosol)
   Genes: WP_026969222.1 or WP_026970120.1

4. Phosphoribosyl-AMP cyclohydrolase, EC 3.5.4.19
   H2O + 1-(5-Phosphoribosyl)-AMP → 1-(5-Phosphoribosyl)-5-[(5-phosphoribosylamino)methylideneamino]imidazole-4-carboxamide  (cytosol)
   Genes: WP_026969222.1 or WP_026970120.1

5. 1-(5-phosphoribosyl)-5-[(5-phosphoribosylamino)methylideneamino)imidazole-4-carboxamide isomerase, EC 5.3.1.16
   1-(5-Phosphoribosyl)-5-[(5-phosphoribosylamino)methylideneamino]imidazole-4-carboxamide ⇌ 5-[(5-phospho-1-deoxyribulos-1-ylamino)methylideneamino]-1-(5-phosphoribosyl)imidazole-4-carboxamide  (cytosol)
   Genes: WP_026969224.1

6. Imidazole-glycerol-3-phosphate synthase, EC 4.1.3.-
   L-Glutamine + 5-[(5-phospho-1-deoxyribulos-1-ylamino)methylideneamino]-1-(5-phosphoribosyl)imidazole-4-carboxamide → 5-Amino-1-(5-Phospho-D-ribosyl)imidazole-4-carboxamide + D-erythro-1-(Imidazol-4-yl)glycerol 3-phosphate + L-Glutamate + H+  (cytosol)
   Genes: WP_026969223.1 or (WP_026969223.1 and WP_026969225.1)

7. Imidazoleglycerol-phosphate dehydratase, EC 4.2.1.19
   D-erythro-1-(Imidazol-4-yl)glycerol 3-phosphate → H2O + 3-(Imidazol-4-yl)-2-oxopropyl phosphate  (cytosol)
   Genes: WP_026970122.1

8. Histidinol-phosphate transaminase, EC 2.6.1.9
   L-Glutamate + 3-(Imidazol-4-yl)-2-oxopropyl phosphate → 2-Oxoglutarate + L-Histidinol phosphate  (cytosol)
   Genes: WP_026966039.1 or WP_026966894.1 or WP_026970121.1

9. Histidinol-phosphatase, EC 3.1.3.15
   H2O + L-Histidinol phosphate → L-Histidinol + Phosphate  (cytosol)
   Genes: WP_026970122.1 or WP_035455497.1

10. Histidinol dehydrogenase, EC 1.1.1.23
   H2O + L-Histidinol + 2 Nicotinamide adenine dinucleotide → 3 H+ + L-Histidine + 2 Nicotinamide adenine dinucleotide - reduced  (cytosol)
   Genes: WP_026970120.1

11. Histidase r, EC 4.3.1.3
   L-Histidine → Ammonium + Urocanate  (cytosol)
   Genes: WP_026966125.1

12. Urocanase, EC 4.2.1.49
   H2O + Urocanate → 4-Imidazolone-5-propanoate  (cytosol)
   Genes: WP_026966123.1

13. Imidazolonepropionase, EC 3.5.2.7
   H2O + 4-Imidazolone-5-propanoate → H+ + N-Formimidoyl-L-glutamate  (cytosol)
   Genes: WP_084454320.1

14. Formimidoylglutamase, EC 3.5.3.8
   H+ + H2O + N-Formimidoyl-L-glutamate → L-Glutamate + Formamide  (cytosol)
   Genes: WP_026966121.1 or WP_026968833.1

Genes: WP_026970119.1, WP_026966121.1, WP_026968833.1, WP_026966125.1, WP_026970120.1, WP_026970122.1, WP_035455497.1, WP_026966039.1, WP_026966894.1, WP_026970121.1, WP_026969223.1, WP_026969225.1, WP_084454320.1, WP_026969222.1, WP_026969224.1, WP_026968562.1, WP_026966123.1